Fatty acid biosynthesis in Streptomyces nigrescens

Class: Lipid metabolism. Proteins placed by automatic annotation (unreviewed entries).

Member: beta-ketoacyl-[acyl-carrier-protein] synthase III (EC 2.3.1.180). Genes: fabH4 (Sliba_26010, A0A640TFH3), fabH1 (Sliba_53760, A0A640TLY8)
  malonyl-[ACP] + acetyl-CoA + H(+) = 3-oxobutanoyl-[ACP] + CO2 + CoA [RHEA:12080]
Member: 3-oxoacyl-[acyl-carrier-protein] reductase (EC 1.1.1.100). Genes: fabG (Sliba_65100, A0A640TR20)
  a (3R)-hydroxyacyl-[ACP] + NADP(+) = a 3-oxoacyl-[ACP] + NADPH + H(+) [RHEA:17397]
Member: beta-ketoacyl-[acyl-carrier-protein] synthase I (EC 2.3.1.41); beta-ketoacyl-[acyl-carrier-protein] synthase II (EC 2.3.1.179). Genes: fabF (Sliba_53740, A0A640TRQ4)
  a fatty acyl-[ACP] + malonyl-[ACP] + H(+) = a 3-oxoacyl-[ACP] + holo-[ACP] + CO2 [RHEA:22836]
  (9Z)-hexadecenoyl-[ACP] + malonyl-[ACP] + H(+) = 3-oxo-(11Z)-octadecenoyl-[ACP] + holo-[ACP] + CO2 [RHEA:55040]
Other members. Genes: acpP_3 (Sliba_53750, A0A640TPZ1)
